Isopentenyl diphosphate biosynthesis via mevalonate pathway in Scopus umbretta

Class: Isoprenoid biosynthesis. Proteins placed by automatic annotation (unreviewed entries).

Sub-pathway: isopentenyl diphosphate from (R)-mevalonate
Step 1 of 3: mevalonate kinase (EC 2.7.1.36). Genes: Mvk (SCOUMB_R08135, A0A7L4HUI1)
  (R)-mevalonate + ATP = (R)-5-phosphomevalonate + ADP + H(+) [RHEA:17065]

Not placed at a step:
Other members. Genes: Pmvk (SCOUMB_R02076, A0A7L4HLP8)
